A KEGG organism pathway
Organism: Shewanella dokdonensis (Prokaryotes > Bacteria > other Gammaproteobacteria > Shewanella)
Derived from the reference map by orthology, which does not show that the pathway is active here.

[Reaction sequence 1]
1) Carbamoyl phosphate + L-Ornithine => L-Citrulline. Carbamoyl phosphate + L-Ornithine <=> Orthophosphate + L-Citrulline (R01398, EC 2.1.3.3). Catalysed by ornithine carbamoyltransferase: KHX94_10345.
2) L-Citrulline + L-Aspartate => N-(L-Arginino)succinate. ATP + L-Citrulline + L-Aspartate <=> AMP + Diphosphate + N-(L-Arginino)succinate (R01954, EC 6.3.4.5). Catalysed by argininosuccinate synthase: KHX94_10350.
3) N-(L-Arginino)succinate => L-Arginine + Fumarate. N-(L-Arginino)succinate <=> Fumarate + L-Arginine (R01086, EC 4.3.2.1). Catalysed by argininosuccinate lyase: argH (KHX94_10355).

[Reaction sequence 2 (genes listed for only part of it)]
1) L-Glutamate => N-Acetyl-L-glutamate. Reaction R00259. No gene is listed for this step.
2) N-Acetyl-L-glutamate => N-Acetyl-L-glutamate 5-phosphate. ATP + N-Acetyl-L-glutamate <=> ADP + N-Acetyl-L-glutamate 5-phosphate (R02649, EC 2.7.2.8). Catalysed by acetylglutamate kinase: argB (KHX94_10340).
3) N-Acetyl-L-glutamate 5-phosphate => N-Acetyl-L-glutamate 5-semialdehyde. N-Acetyl-L-glutamate 5-semialdehyde + Orthophosphate + NADP+ <=> N-Acetyl-L-glutamate 5-phosphate + NADPH + H+ (R03443, EC 1.2.1.38). Catalysed by N-acetyl-gamma-glutamyl-phosphate reductase: argC (KHX94_10335).
4) N-Acetyl-L-glutamate 5-semialdehyde => N-Acetylornithine. N-Acetylornithine + 2-Oxoglutarate <=> N-Acetyl-L-glutamate 5-semialdehyde + L-Glutamate (R02283, EC 2.6.1.11). Catalysed by acetylornithine/N-succinyldiaminopimelate aminotransferase: KHX94_13010.
5) N-Acetylornithine + Carbamoyl phosphate => N-Acetyl-L-citrulline. Reaction R07245. No gene is listed for this step.
6) N-Acetyl-L-citrulline => L-Citrulline. Reaction R09107. No gene is listed for this step.
7) L-Citrulline + L-Aspartate => N-(L-Arginino)succinate. Reaction R01954 (KHX94_10350), as in step 2 of reaction sequence 1.
8) N-(L-Arginino)succinate => L-Arginine + Fumarate. Reaction R01086 (argH), as in step 3 of reaction sequence 1.

[Reaction sequence 3 (genes listed for only part of it)]
1) Ammonia => L-Glutamine. ATP + L-Glutamate + Ammonia <=> ADP + Orthophosphate + L-Glutamine (R00253, EC 6.3.1.2). Catalysed by glutamine synthetase: KHX94_02630, glnA (KHX94_10020).
2) L-Glutamine => Carbamoyl phosphate. 2 ATP + L-Glutamine + HCO3- + H2O <=> 2 ADP + Orthophosphate + L-Glutamate + Carbamoyl phosphate (R00575, EC 6.3.5.5). Catalysed by carbamoyl-phosphate synthase small subunit: carA (KHX94_04570).
3) Carbamoyl phosphate => L-Citrulline. Reaction R01398 (KHX94_10345), as in step 1 of reaction sequence 1.
4) L-Citrulline => N-(L-Arginino)succinate. Reaction R01954 (KHX94_10350), as in step 2 of reaction sequence 1.
5) N-(L-Arginino)succinate => L-Arginine. Reaction R01086 (argH), as in step 3 of reaction sequence 1.
6) L-Arginine => CO2 + Ammonia. Reaction R13308. No gene is listed for this step.

[Further reactions]
L-Glutamine => Ammonia. L-Glutamine + H2O <=> L-Glutamate + Ammonia (R00256, EC 6.3.5.5). Catalysed by carbamoyl-phosphate synthase small subunit: carA.
2-Oxoglutarate => L-Glutamate. L-Aspartate + 2-Oxoglutarate <=> Oxaloacetate + L-Glutamate (R00355, EC 2.6.1.1). Catalysed by aspartate aminotransferase: KHX94_18225.

Name of this pathway: Arginine biosynthesis - Shewanella dokdonensis
KEGG pathway sdk00220
Class: Metabolism > Amino acid metabolism

[Modules complete in this genome]
Arginine biosynthesis, ornithine => arginine (M00844)
